Cellular respiration > oxidative phosphorylation > NADH dehydrogenase complex
Spirodela polyrhiza, MapMan bin assignment (MapMan store resource 545)

Identifier: 2.4.1
Parent bin: Cellular respiration > oxidative phosphorylation
Child terms with annotated genes: Cellular respiration > oxidative phosphorylation > NADH dehydrogenase complex > module N (electron input) (3); Cellular respiration > oxidative phosphorylation > NADH dehydrogenase complex > module Q (electron output) (4); Cellular respiration > oxidative phosphorylation > NADH dehydrogenase complex > module P (proton translocation) (7); Cellular respiration > oxidative phosphorylation > NADH dehydrogenase complex > non-core modules (35); Cellular respiration > oxidative phosphorylation > NADH dehydrogenase complex > assembly (8)

Cellular respiration > oxidative phosphorylation > NADH dehydrogenase complex > module N (electron input) (3):
spipo20g0014500, spipo8g0006700, spipo9g0008900

Cellular respiration > oxidative phosphorylation > NADH dehydrogenase complex > module Q (electron output) (4):
- spipo2g0105200
- spipo8g0038300
- yp_006280922.1
- yp_006280930.1

Cellular respiration > oxidative phosphorylation > NADH dehydrogenase complex > module P (proton translocation) (7):
yp_006280921.1, yp_006280924.1, yp_006280929.1, yp_006280932.1, yp_006280934.1, yp_006280940.1, yp_006280946.1

Cellular respiration > oxidative phosphorylation > NADH dehydrogenase complex > non-core modules (35):
spipo0g0004500, spipo11g0024500, spipo13g0020000, spipo13g0025000, spipo14g0026300, spipo14g0046200, spipo16g0010300, spipo16g0043800, spipo16g0054200, spipo16g0054400, spipo17g0021900, spipo18g0015800, spipo18g0025100, spipo18g0038900, spipo1g0005100, spipo1g0051400, spipo22g0013600, spipo22g0023300, spipo25g0005200, spipo28g0004900, spipo2g0099600, spipo30g0005300, spipo30g0006200, spipo3g0044100, spipo3g0104100,
spipo4g0036700, spipo4g0051600, spipo4g0099600, spipo5g0016400, spipo6g0053100, spipo7g0069200, spipo8g0043200, spipo8g0066100, spipo9g0016700, spipo9g0038300

Cellular respiration > oxidative phosphorylation > NADH dehydrogenase complex > assembly (8):
- spipo11g0009200
- spipo11g0064700
- spipo14g0006900
- spipo14g0049200
- spipo16g0017000
- spipo22g0021500
- spipo3g0038800
- spipo4g0078300
